# D-Amino acid metabolism - Leptospira kirschneri
KEGG pathway lkr00470
Organism: Leptospira kirschneri (Prokaryotes > Bacteria > Spirochaetota > Leptospira)
Projected from a reference pathway through KEGG orthologs, so not all of it need apply to this organism.
Class: Metabolism > Metabolism of other amino acids

[Reactions]
* L-Alanine <=> D-Alanine (R00401, EC 5.1.1.1). Catalysed by alanine racemase: alr (FH602_00930).
* D-Alanine => D-Alanyl-D-alanine. ATP + 2 D-Alanine <=> ADP + Orthophosphate + D-Alanyl-D-alanine (R01150, EC 6.3.2.4). Catalysed by D-alanine-D-alanine ligase: FH602_11790, FH602_17840.
* D-Glutamine => D-Glutamate. D-Glutamine + H2O <=> D-Glutamate + Ammonia (R01579, EC 3.5.1.2). Catalysed by phosphoribosylformylglycinamidine synthase subunit PurQ / glutaminase: purQ (FH602_20020).
* D-Glutamate => UDP-N-acetylmuramoyl-L-alanyl-D-glutamate. ATP + UDP-N-acetylmuramoyl-L-alanine + D-Glutamate <=> ADP + Orthophosphate + UDP-N-acetylmuramoyl-L-alanyl-D-glutamate (R02783, EC 6.3.2.9). Catalysed by UDP-N-acetylmuramoylalanine--D-glutamate ligase: murD (FH602_09120).
* L-Glutamate <=> D-Glutamate (R00260, EC 5.1.1.3). Catalysed by glutamate racemase: murI (FH602_13630).
* LL-2,6-Diaminoheptanedioate <=> meso-2,6-Diaminoheptanedioate (R02735, EC 5.1.1.7). Catalysed by diaminopimelate epimerase: dapF (FH602_05915).
* meso-2,6-Diaminoheptanedioate => L-Lysine. meso-2,6-Diaminoheptanedioate <=> L-Lysine + CO2 (R00451, EC 4.1.1.20). Catalysed by diaminopimelate decarboxylase: FH602_13145.
